UDP-alpha-D-glucuronate biosynthesis in Sphingomonas alpina

Class: Nucleotide-sugar biosynthesis. Proteins placed by automatic annotation (unreviewed entries).

Sub-pathway: UDP-alpha-D-glucuronate from UDP-alpha-D-glucose
Step 1 of 1: UDP-glucose 6-dehydrogenase (EC 1.1.1.22). Genes: H3Z74_00190 (A0A7H0LJ70)
  UDP-alpha-D-glucose + 2 NAD(+) + H2O = UDP-alpha-D-glucuronate + 2 NADH + 3 H(+) [RHEA:23596]
